A KEGG organism pathway
Organism: Flavobacterium faecale (Prokaryotes > Bacteria > Bacteroidota > Flavobacterium)
Derived from the reference map by orthology, which does not show that the pathway is active here.

Genes
  FFWV33_11845: anthranilate synthase component I [K01657; EC 4.1.3.27]
  FFWV33_11840: aminodeoxychorismate/anthranilate synthase component II [K01658; EC 4.1.3.27]
  FFWV33_17155: hypothetical protein [K12990; EC 2.4.1.-]
  FFWV33_03320: hypothetical protein [K20276]
  FFWV33_09630: hypothetical protein [K20276]
  FFWV33_06140: hypothetical protein [K20276]
  FFWV33_09965: long-chain fatty acid--CoA ligase [K01897; EC 6.2.1.3]
  FFWV33_11205: Crp/Fnr family transcriptional regulator [K10914]
  FFWV33_19215: riboflavin biosynthesis protein RibD [K11752; EC 3.5.4.26, 1.1.1.193]
  FFWV33_11675: RND transporter [K18139]
  FFWV33_13715: hypothetical protein [K18139]
  FFWV33_18825: membrane protein insertase YidC [K03217]
  FFWV33_11590: protein translocase subunit SecDF [K12257]
  FFWV33_00180: preprotein translocase subunit SecE [K03073]
  FFWV33_00780: preprotein translocase subunit SecG [K03075]
  FFWV33_07580: preprotein translocase subunit SecY [K03076]
  FFWV33_09040: preprotein translocase subunit YajC [K03210]
  FFWV33_09440: preprotein translocase subunit SecA [K03070; EC 7.4.2.8]
  FFWV33_09575: signal recognition particle-docking protein FtsY [K03110]
  FFWV33_08270: signal recognition particle protein [K03106; EC 3.6.5.4]

This pathway is Quorum sensing - Flavobacterium faecale.
KEGG pathway ffa02024
Class: Cellular Processes > Cellular community - prokaryotes
